D-tagatose 6-phosphate degradation in Streptococcus ovuberis

Class: Carbohydrate metabolism. Proteins placed by automatic annotation (unreviewed entries).

Sub-pathway: D-glyceraldehyde 3-phosphate and glycerone phosphate from D-tagatose 6-phosphate
Step 1 of 2: tagatose-6-phosphate kinase (EC 2.7.1.144). Genes: pfkB (HF992_04265, A0A7X6MZ62), lacC (HF992_07715, A0A7X6S120)
  D-tagatofuranose 6-phosphate + ATP = D-tagatofuranose 1,6-bisphosphate + ADP + H(+) [RHEA:12420]
Step 2 of 2: tagatose-bisphosphate aldolase (EC 4.1.2.40). Genes: lacD (HF992_07710, A0A7X6S101), lacD (HF992_08990, A0A7X6S219)
  D-tagatofuranose 1,6-bisphosphate = D-glyceraldehyde 3-phosphate + dihydroxyacetone phosphate [RHEA:22948]
